# RNA degradation - Corallococcus exiguus
KEGG pathway cexi03018
Organism: Corallococcus exiguus (Prokaryotes > Bacteria > Myxococcota > Corallococcus)
The steps and any description are KEGG's general ones. This genome's genes are matched to them by orthology.
Class: Genetic Information Processing > Folding, sorting and degradation

Genes:
- eno (ACN6A2_33915): (GenBank) phosphopyruvate hydratase [K01689; EC 4.2.1.11]
- pnp (ACN6A2_28125): (GenBank) polyribonucleotide nucleotidyltransferase [K00962; EC 2.7.7.8]
- ACN6A2_36660: DEAD/DEAH box helicase [K11927; EC 5.6.2.7]
- ACN6A2_37055: DEAD/DEAH box helicase [K11927; EC 5.6.2.7]
- ACN6A2_40555: DEAD/DEAH box helicase [K11927; EC 5.6.2.7]
- ACN6A2_17330: ribonuclease R family protein [K12573; EC 3.1.13.1]
- rnr (ACN6A2_36380): (GenBank) ribonuclease R [K12573; EC 3.1.13.1]
- ACN6A2_26150: DEAD/DEAH box helicase [K05592; EC 5.6.2.7]
- ACN6A2_37815: DEAD/DEAH box helicase [K05592; EC 5.6.2.7]
- ACN6A2_07130: RecQ family ATP-dependent DNA helicase [K03654; EC 5.6.2.4]
- ACN6A2_19455: RecQ family ATP-dependent DNA helicase [K03654; EC 5.6.2.4]
- rho (ACN6A2_27575): (GenBank) transcription termination factor Rho [K03628]
- rho (ACN6A2_30515): (GenBank) transcription termination factor Rho [K03628]
- ACN6A2_10255: ribonuclease J [K12574; EC 3.1.-.-]
- dnaK (ACN6A2_02175): (GenBank) molecular chaperone DnaK [K04043]
- ACN6A2_05295: Hsp70 family protein [K04043]
- ACN6A2_15390: Hsp70 family protein [K04043]
- dnaK (ACN6A2_21810): (GenBank) molecular chaperone DnaK [K04043]
- ACN6A2_27170: Hsp70 family protein [K04043]
- dnaK (ACN6A2_32105): (GenBank) molecular chaperone DnaK [K04043]
- dnaK (ACN6A2_33225): (GenBank) molecular chaperone DnaK [K04043]
- ACN6A2_37150: Hsp70 family protein [K04043]
- ACN6A2_38665: TIGR02266 family protein [K04043]
- ACN6A2_40775: Hsp70 family protein [K04043]
- groL (ACN6A2_04310): (GenBank) chaperonin GroEL [K04077; EC 5.6.1.7]
- groL (ACN6A2_42160): (GenBank) chaperonin GroEL [K04077; EC 5.6.1.7]
- ppk1 (ACN6A2_17235): (GenBank) polyphosphate kinase 1 [K00937; EC 2.7.4.1]
- ppk2 (ACN6A2_09940): (GenBank) polyphosphate kinase 2 [K22468; EC 2.7.4.34]
- pcnB (ACN6A2_30810): (GenBank) polynucleotide adenylyltransferase PcnB [K00970; EC 2.7.7.19]
